MapMan bin: Chromatin organisation > nucleosome remodeling > ISWI chromatin remodeling complexes > ISWI-CDD complex
Species: Acer truncatum
Database: MapMan bin assignment (PLAZA 5.0)
Identifier: 12.4.2.4
Parent bin: Chromatin organisation > nucleosome remodeling > ISWI chromatin remodeling complexes
Child terms with annotated genes: Chromatin organisation > nucleosome remodeling > ISWI chromatin remodeling complexes > ISWI-CDD complex > component DDR (4); Chromatin organisation > nucleosome remodeling > ISWI chromatin remodeling complexes > ISWI-CDD complex > component DDW (2)

Chromatin organisation > nucleosome remodeling > ISWI chromatin remodeling complexes > ISWI-CDD complex > component DDR (4):
- Atru.chr7.2306
- Atru.chr8.841
- Atru.chr9.2347
- Atru.chr9.780

Chromatin organisation > nucleosome remodeling > ISWI chromatin remodeling complexes > ISWI-CDD complex > component DDW (2):
- Atru.chr4.1140
- Atru.chr4.1215
